Organism: Salmonella enterica subsp. enterica serovar Typhimurium str. SL1344. Proteins placed by automatic annotation (unreviewed entries).

Sub-pathway: L-seryl-tRNA(Sec) from L-serine and tRNA(Sec)
Step 1 of 1: serine--tRNA ligase (EC 6.1.1.11). Genes: serS (SL1344_0901, A0A0H3N9M5)
  tRNA(Sec) + L-serine + ATP = L-seryl-tRNA(Sec) + AMP + diphosphate + H(+) [RHEA:42580]
  tRNA(Ser) + L-serine + ATP = L-seryl-tRNA(Ser) + AMP + diphosphate + H(+) [RHEA:12292]

Sub-pathway: selenocysteinyl-tRNA(Sec) from L-seryl-tRNA(Sec) (bacterial route)
Step 1 of 1: L-seryl-tRNA(Sec) selenium transferase (EC 2.9.1.1). Genes: selA (SL1344_3648, A0A0H3NJ07)
  L-seryl-tRNA(Sec) + selenophosphate + H(+) = L-selenocysteinyl-tRNA(Sec) + phosphate [RHEA:22728]

Pathway: selenocysteinyl-tRNA(Sec) biosynthesis (aminoacyl-trna biosynthesis) in Salmonella enterica subsp. enterica serovar Typhimurium str. SL1344.
